Organism: Homo sapiens

Predicted complexes listed under this subunit:
- GJB7, [this subunit], UBTD1 [hu.MAP2]
- TMEM185A, [this subunit], TMEM185B [hu.MAP]
- GAP43, TMEM185A, AIDA, [this subunit], TMEM185B [hu.MAP2]

Subunit: C1orf21